NAD(+) biosynthesis in Halosimplex carlsbadense 2-9-1

Class: Cofactor biosynthesis. Proteins placed by automatic annotation (unreviewed entries).

Sub-pathway: NAD(+) from deamido-NAD(+) (ammonia route)
Step 1 of 1: NAD(+) synthase (EC 6.3.1.5). Genes: nadE (C475_07946, M0CUC4), nadE (C475_02031, M0D4S2), C475_00090 (M0D4V8)
  deamido-NAD(+) + NH4(+) + ATP = AMP + diphosphate + NAD(+) + H(+) [RHEA:21188]

Sub-pathway: NAD(+) from nicotinamide D-ribonucleotide
Step 1 of 1: nicotinamide-nucleotide adenylyltransferase (EC 2.7.7.1). Genes: C475_21112 (M0CEK6)
  beta-nicotinamide D-ribonucleotide + ATP + H(+) = diphosphate + NAD(+) [RHEA:21360]

Sub-pathway: quinolinate from iminoaspartate
Step 1 of 1: quinolinate synthase (EC 2.5.1.72). Genes: nadA (C475_06715, M0CWI8)
  iminosuccinate + dihydroxyacetone phosphate = quinolinate + phosphate + 2 H2O + H(+) [RHEA:25888]

Sub-pathway: nicotinate D-ribonucleotide from quinolinate
Step 1 of 1: nicotinate-nucleotide diphosphorylase (carboxylating) (EC 2.4.2.19). Genes: C475_06705 (M0D0D2)
  nicotinate beta-D-ribonucleotide + CO2 + diphosphate = quinolinate + 5-phospho-alpha-D-ribose 1-diphosphate + 2 H(+) [RHEA:12733]

Not placed at a step:
Other members. Genes: C475_06710 (M0CWM0)
